Folate biosynthesis in Anaerostipes hominis (ex Lee et al. 2021)
Subsystem of 2025494.3 (emmamglass/ProbioticsAndWomensHealth), a genome-scale metabolic model of Anaerostipes hominis (ex Lee et al. 2021). It holds 16 reactions and 17 genes.
The model file names no subsystems; reactions are grouped by the subsystem or pathway that their identifiers have in BiGG, VMH, KEGG or MetaCyc, so a group may be only a fragment of its pathway.
Identifiers like bpo:BP951000_0157 are KEGG genes, often of other species, which seem to stand in for this genome's matching genes.

1. Molybdenum Cofactor Biosynthesis Protein 1, EC 4.1.99.18
   H2O + GTP -> 8-amino-2,12,12-trihydroxy-4,4a,5a,6,9,10,11,11a,12,12a-decahydro-[1,3,2]dioxaphosphinino[4',5':5,6]pyrano[3,2-g]pteridine 2-oxide + PPi + H+  (cytosol)
   Genes: bpo:BP951000_0157 or mtuh:I917_06110 or pace:A6070_02180 or acac:EYQ97_08685

2. Gtp 8,9-Hydrolase, EC 3.5.4.16
   H2O + GTP -> Formamidopyrimidine nucleoside triphosphate + H+  (cytosol)
   Genes: fva:FV113G1_34140 or acac:EYQ97_10255 or mbh:MMB_0279

3. Formamidopyrimidine Nucleoside Triphosphate Amidohydrolase, EC 3.5.4.16
   H2O + Formamidopyrimidine nucleoside triphosphate <-> 2,5-Diaminopyrimidine nucleoside triphosphate + Formate + H+  (cytosol)
   Genes: fva:FV113G1_34140 or acac:EYQ97_10255 or mbh:MMB_0279

4. 2,5-Diaminopyrimidine Nucleoside Triphosphate Mutase, EC 3.5.4.16
   2,5-Diaminopyrimidine nucleoside triphosphate <-> 2,5-Diamino-6-(5'-triphosphoryl-3',4'-trihydroxy-2'-oxopentyl)- amino-4-oxopyrimidine  (cytosol)
   Genes: fva:FV113G1_34140 or acac:EYQ97_10255 or mbh:MMB_0279

5. 2-Amino-4-Hydroxy-6-(Erythro-1,2,3-Trihydroxypropyl) Dihydropteridine Triphosphate Hydrolase, EC 3.5.4.16
   2,5-Diamino-6-(5'-triphosphoryl-3',4'-trihydroxy-2'-oxopentyl)- amino-4-oxopyrimidine -> 7,8-Dihydroneopterin 3'-triphosphate + H2O  (cytosol)
   Genes: fva:FV113G1_34140 or acac:EYQ97_10255 or mbh:MMB_0279

6. 2-Amino-4-Hydroxy-6-(Erythro-1,2,3-Trihydroxypropyl) Dihydropteridine Triphosphate Phosphohydrolase (Alkaline Optimum), EC 3.1.3.1
   3 H2O + 7,8-Dihydroneopterin 3'-triphosphate -> 3 Phosphate + 2 H+ + Dihydroneopterin  (cytosol)
   Genes: pmo:Pmob_1448

7. Dihydroneopterin Aldolase, EC 4.1.2.25
   Dihydroneopterin <-> Glycolaldehyde + 6-hydroxymethyl dihydropterin  (cytosol)
   Genes: acac:EYQ97_13135

8. 2-amino-4-hydroxy-6-hydroxymethyldihydropteridine diphosphokinase, EC 2.7.6.3
   6-hydroxymethyl dihydropterin + ATP <-> 2-Amino-4-hydroxy-6-hydroxymethyl-7-8-dihydropteridinediphosphate + AMP + 2 H+  (cytosol)
   Genes: acac:EYQ97_13135

9. (2-amino-4-hydroxy-7,8-dihydropteridin-6-yl)methyl-diphosphate:4-aminobenzoate 2-amino-4-hydroxydihydropteridine-6-methenyltransferase, EC 2.5.1.15
   ABEE + 2-Amino-4-hydroxy-6-hydroxymethyl-7-8-dihydropteridinediphosphate -> PPi + Dihydropteroate  (cytosol)
   Genes: acac:EYQ97_13140

10. 7,8-dihydrofolate synthetase, EC 6.3.2.12, 6.3.2.17
   Dihydropteroate + ATP + L-Glutamate -> Dihydrofolate + ADP + Phosphate + H+  (cytosol)
   Genes: acac:EYQ97_13150 or acac:EYQ97_04275

11. 2-Amino-4-hydroxy-6-hydroxymethyl-7,8-dihydropteridine:4-, EC 2.5.1.15
   ABEE + 6-hydroxymethyl dihydropterin <-> H2O + Dihydropteroate  (cytosol)
   Genes: acac:EYQ97_13140

12. 2-Amino-4-Hydroxy-6-(Erythro-1,2,3-Trihydroxypropyl) Dihydropteridine Triphosphate Lyase, EC 4.2.3.12
   7,8-Dihydroneopterin 3'-triphosphate <-> 6-Pyruvoyltetrahydropterin + Triphosphate  (cytosol)
   Genes: acac:EYQ97_10265

13. 7,8-Dihydroneopterin 3'-Triphosphate Acetaldehyde-Lyase (6-Carboxy-5,6,7,8-Tetrahydropterin And Triphosphate-Forming), EC 4.1.2.50
   H2O + 7,8-Dihydroneopterin 3'-triphosphate <-> 2-amino-4-oxo-3,4,5,6,7,8-hexahydropteridine-6-carboxylate + H+ + Acetaldehyde + Triphosphate  (cytosol)
   Genes: acac:EYQ97_10265

14. Aminodeoxychorismate Synthase, EC 2.6.1.85
   L-Glutamine + Chorismate <-> L-Glutamate + ADC  (cytosol)
   Genes: acac:EYQ97_13875 or acac:EYQ97_13870

15. Aminodeoxychorismate Lyase, EC 4.1.3.38
   ADC -> Pyruvate + H+ + ABEE  (cytosol)
   Genes: acac:EYQ97_13865

16. 7-carboxy-7-carbaguanine:ammonia ligase (ADP-forming), EC 6.3.4.20
   2-amino-4-oxo-4,7-dihydro-3H-pyrrolo[2,3-d]pyrimidine-5-carboxylate + ATP + NH3 -> 7-Cyano-7-deazaguanine + H2O + ADP + Phosphate + H+  (cytosol)
   Genes: acac:EYQ97_10250

Genes: bpo:BP951000_0157, mtuh:I917_06110, pace:A6070_02180, acac:EYQ97_08685, acac:EYQ97_13150, acac:EYQ97_04275, acac:EYQ97_13135, fva:FV113G1_34140, acac:EYQ97_10255, mbh:MMB_0279, acac:EYQ97_13140, pmo:Pmob_1448, acac:EYQ97_13865, acac:EYQ97_13875, acac:EYQ97_13870, acac:EYQ97_10250, acac:EYQ97_10265